A KEGG organism pathway
Organism: Vespula pensylvanica (western yellowjacket) (Eukaryotes > Animals > Insects > Hymenoptera)
Derived from the reference map by orthology, which does not show that the pathway is active here.

Reactions
* Morphine (BAN) => Morphine-3-glucuronide. Morphine + UDP-glucuronate <=> Morphine-3-glucuronide + UDP (R08262, EC 2.4.1.17). Catalysed by glucuronosyltransferase: 122629096, 122630085, 122630413, 122631159, 122631201, 122632946, 122636063, 122636064, 122636065.
* Morphine (BAN) => Morphine-6-glucuronide. Morphine + UDP-glucuronate <=> Morphine-6-glucuronide + UDP (R08263, EC 2.4.1.17). Catalysed by glucuronosyltransferase: 122629096, 122630085, 122630413, 122631159, 122631201, 122632946, 122636063, 122636064, 122636065.
* Codeine (USP) => Codeine-6-glucuronide. UDP-glucuronate + Codeine <=> UDP + Codeine-6-glucuronide (R08261, EC 2.4.1.17). Catalysed by glucuronosyltransferase: 122629096, 122630085, 122630413, 122631159, 122631201, 122632946, 122636063, 122636064, 122636065.
* Aldophosphamide => 4-Glutathionyl cyclophosphamide. Aldophosphamide + Glutathione <=> 4-Glutathionyl cyclophosphamide + H2O (R08280, EC 2.5.1.18). Catalysed by glutathione S-transferase: 122627925, 122629402, 122629876, 122633841, gfzf (122636862), 122637254, 122637683; prostaglandin-H2 D-isomerase / glutathione transferase: GstS4 (122630423), 122633707.
* Aldophosphamide => Alcophosphamide. Aldophosphamide + NADH + H+ <=> Alcophosphamide + NAD+ (R08281, EC 1.1.1.1). Catalysed by S-(hydroxymethyl)glutathione dehydrogenase / alcohol dehydrogenase: Fdh (122633457).
* Aldophosphamide => Carboxyphosphamide. Aldophosphamide + NAD+ + H2O <=> Carboxyphosphamide + NADH + H+ (R08282, EC 1.2.1.5). Catalysed by aldehyde dehydrogenase (NAD(P)+): Aldh-III (122630857).
* Aldophosphamide => Carboxyphosphamide. Aldophosphamide + NADP+ + H2O <=> Carboxyphosphamide + NADPH + H+ (R08283, EC 1.2.1.5). Catalysed by aldehyde dehydrogenase (NAD(P)+): Aldh-III.
* 2-Phenyl-1,3-propanediol monocarbamate => 3-Carbamoyl-2-phenylpropionaldehyde. 2-Phenyl-1,3-propanediol monocarbamate + NAD+ <=> 3-Carbamoyl-2-phenylpropionaldehyde + NADH + H+ (R08306, EC 1.1.1.1). Catalysed by S-(hydroxymethyl)glutathione dehydrogenase / alcohol dehydrogenase: Fdh.
* 3-Carbamoyl-2-phenylpropionaldehyde => 3-Carbamoyl-2-phenylpropionic acid. 3-Carbamoyl-2-phenylpropionaldehyde + NAD+ + H2O <=> 3-Carbamoyl-2-phenylpropionic acid + NADH + H+ (R08307, EC 1.2.1.5). Catalysed by aldehyde dehydrogenase (NAD(P)+): Aldh-III.
* 4-Hydroxy-5-phenyltetrahydro-1,3-oxazin-2-one => 5-Phenyl-1,3-oxazinane-2,4-dione. 4-Hydroxy-5-phenyltetrahydro-1,3-oxazin-2-one + NAD+ <=> 5-Phenyl-1,3-oxazinane-2,4-dione + NADH + H+ (R08310, EC 1.1.1.1). Catalysed by S-(hydroxymethyl)glutathione dehydrogenase / alcohol dehydrogenase: Fdh.
* Didemethylcitalopram => Citalopram aldehyde. Didemethylcitalopram + H2O + Oxygen <=> Citalopram aldehyde + Ammonia + Hydrogen peroxide (R08348, EC 1.4.3.4). Catalysed by monoamine oxidase: 122632945.
* Demethylcitalopram => Citalopram aldehyde. Demethylcitalopram + Oxygen + H2O <=> Citalopram aldehyde + Methylamine + Hydrogen peroxide (R08347, EC 1.4.3.4). Catalysed by monoamine oxidase: 122632945.
* Citalopram (USP/INN) => Citalopram aldehyde. Citalopram + Oxygen + H2O <=> Citalopram aldehyde + Dimethylamine + Hydrogen peroxide (R08346, EC 1.4.3.4). Catalysed by monoamine oxidase: 122632945.

The pathway described above: Drug metabolism - cytochrome P450 - Vespula pensylvanica (western yellowjacket)
KEGG pathway vps00982
Class: Metabolism > Xenobiotics biodegradation and metabolism
